A KEGG organism pathway
Organism: Streptomyces scabiei (Prokaryotes > Bacteria > Actinomycetota > Streptomyces)
Genes are placed on KEGG's reference pathway by orthology. The organism may not use every step.

Reactions:
Palmitoyl-CoA => Hexadecanoic acid. Palmitoyl-CoA + H2O <=> CoA + Hexadecanoic acid (R01274, EC 3.1.2.20). Catalysed by acyl-CoA thioesterase II: SCAB_87861, tesB2 (SCAB_58061), SCAB_80001.
Octadecanoyl-[acyl-carrier protein] => Oleoyl-[acyl-carrier protein]. Octadecanoyl-[acyl-carrier protein] + 2 Reduced ferredoxin + Oxygen + 2 H+ <=> Oleoyl-[acyl-carrier protein] + 2 Oxidized ferredoxin + 2 H2O (R03370, EC 1.14.19.2). Catalysed by acyl-[acyl-carrier protein] desaturase: SCAB_13461, SCAB_0971.
Stearoyl-CoA => Oleoyl-CoA. Stearoyl-CoA + 2 Ferrocytochrome b5 + Oxygen + 2 H+ <=> Oleoyl-CoA + 2 Ferricytochrome b5 + 2 H2O (R02222, EC 1.14.19.1). Catalysed by stearoyl-CoA desaturase (Delta-9 desaturase): SCAB_54101.
Links Stearoyl-CoA and Oleoyl-CoA. Stearoyl-CoA + NADPH + H+ + Oxygen <=> Oleoyl-CoA + NADP+ + 2 H2O (R12048, EC 1.14.19.-). Catalysed by NADPH-dependent stearoyl-CoA 9-desaturase: SCAB_3161; stearoyl-CoA 9-desaturase NADPH oxidoreductase: SCAB_3151.
Palmitoyl-CoA => Palmitoleoyl-CoA. Palmitoyl-CoA + 2 Ferrocytochrome b5 + Oxygen + 2 H+ <=> Palmitoleoyl-CoA + 2 Ferricytochrome b5 + 2 H2O (R12173, EC 1.14.19.1). Catalysed by stearoyl-CoA desaturase (Delta-9 desaturase): SCAB_54101.

The pathway described above: Biosynthesis of unsaturated fatty acids - Streptomyces scabiei
KEGG pathway scb01040
Class: Metabolism > Lipid metabolism
